# Cortisol synthesis and secretion - Hipposideros armiger (great roundleaf bat)
KEGG pathway hai04927
Organism: Hipposideros armiger (great roundleaf bat) (Eukaryotes > Animals > Mammals > Chiroptera)
Derived from the reference map by orthology, which does not show that the pathway is active here.
Class: Organismal Systems > Endocrine system

[Interactions and regulation (reference wiring, genes placed by orthology)]
- MC2R binds MRAP.
- POMC activates MC2R.
- MC2R activates 109380071 [GNAS]/109380072 [GNAS].
- 109380071 [GNAS]/109380072 [GNAS] activates ADCY1 group (ADCY1, ADCY2, ADCY3, ADCY4, ADCY5, ADCY6, ADCY7, ADCY8, ADCY9).
- ADCY1 group activates 3',5'-Cyclic AMP.
- 3',5'-Cyclic AMP activates PRKACB/PRKACA.
- PRKACB/PRKACA inhibits KCNK2.
- PRKACB/PRKACA activates NR5A1, NR4A1, SP1, PBX1 and CREB1 group (CREB1, ATF2, ATF4, CREB3L4, CREB3L2, CREB3L3, CREB3L1, CREB3, CREB5, ATF6B).
- NR5A1 induces expression of 109390820 [CYP11B1], CYP17A1, STAR and NCEH1.
- KCNK2 indirectly activates CACNA1G/CACNA1H/CACNA1I.
- CREB1 group induces expression of STAR, 109390820 [CYP11B1], CYP17A1 and NCEH1.
- PBX1 induces expression of 109390820 [CYP11B1], CYP17A1, STAR and NCEH1.
- SP1 induces expression of 109390820 [CYP11B1], CYP17A1, STAR and NCEH1.
- NR4A1 induces expression of 109390820 [CYP11B1], CYP17A1, STAR and NCEH1.
- AGT activates AGTR1.
- AGTR1 activates GNA11/109385746 [GNAQ].
- GNA11/109385746 [GNAQ] activates PLCB4 group (PLCB4, PLCB1, PLCB2, PLCB3).
- GNA11/109385746 [GNAQ] indirectly inhibits KCNK2.
- PLCB4 group activates D-myo-Inositol 1,4,5-trisphosphate.
- D-myo-Inositol 1,4,5-trisphosphate activates ITPR1/ITPR3/109372316 [ITPR2].
- NR0B1 inhibits NR5A1.
- Calcium cation inhibits KCNK2.

[Genes]
- HSD3B2 (109389868): 3 beta-hydroxysteroid dehydrogenase/Delta 5-->4-isomerase type 2 [K00070; EC 1.1.1.145, 5.3.3.1]
- 109390820: cytochrome P450 11B1, mitochondrial-like [K00497; EC 1.14.15.4]
- CYP11A1 (109396248): cholesterol side-chain cleavage enzyme, mitochondrial isoform X1 [K00498; EC 1.14.15.6]
- CYP17A1 (109379659): steroid 17-alpha-hydroxylase/17,20 lyase [K00512; EC 1.14.14.19, 1.14.14.32]
- CYP21A2 (109373090): steroid 21-hydroxylase [K00513; EC 1.14.14.16]
- AGTR1 (109375864): type-1 angiotensin II receptor [K04166]
- MC2R (109378038): adrenocorticotropic hormone receptor [K04200]
- PRKACB (109385440): cAMP-dependent protein kinase catalytic subunit beta isoform X1 [K04345; EC 2.7.11.11]
- PRKACA (109394225): cAMP-dependent protein kinase catalytic subunit alpha isoform X1 [K04345; EC 2.7.11.11]
- ATF4 (109392248): cyclic AMP-dependent transcription factor ATF-4 [K04374]
- ATF2 (109388738): cyclic AMP-dependent transcription factor ATF-2 isoform X1 [K04450]
- NR4A1 (109371418): nuclear receptor subfamily 4 group A member 1 [K04465]
- 109380071: guanine nucleotide-binding protein G(s) subunit alpha isoforms XLas isoform X1 [K04632]
- 109380072: neuroendocrine secretory protein 55 [K04632]
- 109385746: guanine nucleotide-binding protein G(q) subunit alpha-like [K04634]
- GNA11 (109388624): guanine nucleotide-binding protein subunit alpha-11 [K04635]
- SP1 (109391846): transcription factor Sp1 [K04684]
- CACNA1C (109388950): voltage-dependent L-type calcium channel subunit alpha-1C isoform X1 [K04850]
- CACNA1D (109395944): voltage-dependent L-type calcium channel subunit alpha-1D isoform X1 [K04851]
- CACNA1F (109374806): voltage-dependent L-type calcium channel subunit alpha-1F isoform X1 [K04853]
- CACNA1G (109380706): voltage-dependent T-type calcium channel subunit alpha-1G isoform X1 [K04854]
- CACNA1H (109385981): voltage-dependent T-type calcium channel subunit alpha-1H isoform X1 [K04855]
- CACNA1I (109392231): voltage-dependent T-type calcium channel subunit alpha-1I [K04856]
- CACNA1S (109380439): voltage-dependent L-type calcium channel subunit alpha-1S [K04857]
- 109374576: potassium voltage-gated channel Shaker-related subfamily A member 4 [K04877]
- KCNA4 (109387023): potassium voltage-gated channel Shaker-related subfamily A member 4 [K04877]
- KCNK2 (109379086): potassium channel subfamily K member 2 isoform X1 [K04913]
- KCNK3 (109391335): potassium channel subfamily K member 3 [K04914]
- ITPR1 (109395800): inositol 1,4,5-trisphosphate receptor type 1 [K04958]
- 109372316: inositol 1,4,5-triphosphate receptor type 2 [K04959]
- ITPR3 (109392407): inositol 1,4,5-trisphosphate receptor type 3 [K04960]
- POMC (109392186): pro-opiomelanocortin [K05228]
- PLCB4 (109378976): 1-phosphatidylinositol 4,5-bisphosphate phosphodiesterase beta-4 [K05858; EC 3.1.4.11]
- PLCB1 (109378977): 1-phosphatidylinositol 4,5-bisphosphate phosphodiesterase beta-1 [K05858; EC 3.1.4.11]
- PLCB2 (109383976): LOW QUALITY PROTEIN: 1-phosphatidylinositol 4,5-bisphosphate phosphodiesterase beta-2 [K05858; EC 3.1.4.11]
- PLCB3 (109384329): 1-phosphatidylinositol 4,5-bisphosphate phosphodiesterase beta-3 isoform X1 [K05858; EC 3.1.4.11]
- CREB1 (109388316): cyclic AMP-responsive element-binding protein 1 isoform X1 [K05870]
- ADCY1 (109373011): adenylate cyclase type 1 [K08041; EC 4.6.1.1]
- ADCY2 (109375976): adenylate cyclase type 2 [K08042; EC 4.6.1.1]
- ADCY3 (109385186): adenylate cyclase type 3 isoform X1 [K08043; EC 4.6.1.1]
- ADCY4 (109393593): adenylate cyclase type 4 [K08044; EC 4.6.1.1]
- ADCY5 (109387200): adenylate cyclase type 5 [K08045; EC 4.6.1.1]
- ADCY6 (109393238): adenylate cyclase type 6 isoform X1 [K08046; EC 4.6.1.1]
- ADCY7 (109383261): adenylate cyclase type 7 isoform X1 [K08047; EC 4.6.1.1]
- ADCY8 (109372359): adenylate cyclase type 8 [K08048; EC 4.6.1.1]
- ADCY9 (109392133): adenylate cyclase type 9 [K08049; EC 4.6.1.1]
- NR5A1 (109391325): steroidogenic factor 1 isoform X1 [K08560]
- NR0B1 (109374422): nuclear receptor subfamily 0 group B member 1 [K08562]
- CREB5 (109381368): cyclic AMP-responsive element-binding protein 5 isoform X1 [K09047]
- CREB3L4 (109373471): cyclic AMP-responsive element-binding protein 3-like protein 4 isoform X1 [K09048]
- CREB3L2 (109388532): cyclic AMP-responsive element-binding protein 3-like protein 2 isoform X1 [K09048]
- CREB3L3 (109388636): cyclic AMP-responsive element-binding protein 3-like protein 3 isoform X1 [K09048]
- CREB3L1 (109390233): cyclic AMP-responsive element-binding protein 3-like protein 1 isoform X1 [K09048]
- CREB3 (109393756): cyclic AMP-responsive element-binding protein 3 [K09048]
- ATF6B (109373089): cyclic AMP-dependent transcription factor ATF-6 beta isoform X1 [K09049]
- PBX1 (109392313): pre-B-cell leukemia transcription factor 1 isoform X1 [K09355]
- AGT (109395080): angiotensinogen [K09821]
- LDLR (109391592): low-density lipoprotein receptor [K12473]
- SCARB1 (109386032): scavenger receptor class B member 1 [K13885]
- NCEH1 (109371670): neutral cholesterol ester hydrolase 1 [K14349; EC 3.1.1.-]
- ORAI1 (109386109): calcium release-activated calcium channel protein 1 isoform X1 [K16056]
- STAR (109393581): steroidogenic acute regulatory protein, mitochondrial [K16931]
- PDE8A (109381475): high affinity cAMP-specific and IBMX-insensitive 3',5'-cyclic phosphodiesterase 8A [K18437; EC 3.1.4.53]
- PDE8B (109381912): high affinity cAMP-specific and IBMX-insensitive 3',5'-cyclic phosphodiesterase 8B isoform X1 [K18437; EC 3.1.4.53]
- MRAP (109393511): melanocortin-2 receptor accessory protein [K22398]
